Organism: Camelina sativa

Inferred computationally, by protein orthology, from the curated rice pathway; names of forms and residue numbers follow that pathway's proteins.

Steps (the source gives no order; links and order are inferred where one step's product is used by another):

Step 1. Expression of bZIP23 (ABA-dependent)
Outputs: Homologues of OsAREB8
Location: nucleoplasm
Where:
  Homologues of OsAREB8 = any of LOC104777893, LOC104733151, Csa01g022300, Csa19g026800, LOC104716749, Csa15g027010, LOC104721407, LOC104742506, LOC104758304
Followed by: step 2

Step 2. Expression of TOC1 (ABA-dependent)
Outputs: Homologues of TOC1
Location: nucleoplasm
Positive regulators: Homologues of OsAREB8
Where:
  Homologues of TOC1 = any of LOC104726724, Csa02g068330, LOC104762251

Step 3. Expression of Ehd2 (ABA-dependent)
Outputs: Homologues of Ehd2
Location: nucleoplasm
Where:
  Homologues of Ehd2 = any of LOC104737496, LOC104707824, LOC104714367

Step 4. Expression of PhyB (ABA-dependent)
Outputs: Homologues of PfrB
Location: nucleoplasm
Negative regulators: ABA
Where:
  Homologues of PfrB = any of Csa12g052020, Csa11g033810, Csa01g041960, Csa10g029540, LOC104747727, LOC104767248
  ABA = (+)-abscisate

Genes (21): Csa01g022300, Csa01g041960, Csa02g068330, Csa10g029540, Csa11g033810, Csa12g052020, Csa15g027010, Csa19g026800, LOC104707824, LOC104714367, LOC104716749, LOC104721407, LOC104726724, LOC104733151, LOC104737496, LOC104742506, LOC104747727, LOC104758304, LOC104762251, LOC104767248, LOC104777893

Pathway: Drought escape (DE) via ABA-dependent pathway
Plant Reactome R-CST-9928995

Part of: Mild drought